A KEGG organism pathway
Organism: Paracoccus marcusii (Prokaryotes > Bacteria > Alphaproteobacteria > Paracoccus)
Projected from a reference pathway through KEGG orthologs, so not all of it need apply to this organism.

Reactions
* Isochorismate => Salicylate. Isochorismate <=> Salicylate + Pyruvate (R06602, EC 4.2.99.21). Catalysed by isochorismate pyruvate lyase: tyrA (CP157_00598).

Name of this pathway: Biosynthesis of siderophore group nonribosomal peptides - Paracoccus marcusii
KEGG pathway pmau01053
Class: Metabolism > Metabolism of terpenoids and polyketides
